Organism: Brassica napus
Source: MapMan bin assignment (PLAZA 5.0)

Genes assigned to this bin (4):
A06p23150 C02p43550 C04p42990 C06p22990

MapMan bin: Photosynthesis > photophosphorylation > cytochrome b6/f complex > component PetG/V
Identifier: 1.1.2.5
Parent bin: Photosynthesis > photophosphorylation > cytochrome b6/f complex
